Base-Excision Repair, AP Site Formation

Organism: Danio rerio
Source: Reactome R-DRE-73929; GO: base-excision repair, AP site formation (GO:0006285)

Inferred computationally, by protein orthology, from the curated human pathway; names of forms and residue numbers follow that pathway's proteins.

References, PMID: 10583946, 11937636

Part of: Base Excision Repair
Child pathways:
- Depyrimidination
- Depurination

Members (sub-pathways included) (36): A0A0G2KZ26, B8JJK1, E7FE07, E9QG27, F1Q570, R4GE15, X1WBY3, acd, h2af1al, h2ax, h2ax1, h2az2a, h2az2b, hist1h2a10, hist1h2a3, hist1h2a4, hist1h2a6, hist2h2l, hist2h3ca1, mpg, neil1, nthl1, ogg1, pot1, si:ch1073-153i20.5, si:ch1073-159d7.11, si:ch1073-159d7.2, si:ch211-113a14.25, si:dkey-23a13.22, si:dkey-261m9.19, si:dkey-261m9.6, terf2ip, tinf2, zgc:173585, zgc:173587, zgc:194989